A KEGG organism pathway
Organism: Enhydra lutris kenyoni (northern sea otter) (Eukaryotes > Animals > Mammals > Carnivora)
Derived from the reference map by orthology, which does not show that the pathway is active here.

## Reaction sequence 1 (genes listed for only part of it)
Step 1: L-Aspartate => Iminoaspartate. L-Aspartate + NAD+ <=> Iminoaspartate + NADH + H+ (R07410, EC 1.4.1.21). Catalysed by aspartate dehydrogenase: ASPDH (111160613). Alternatively: L-Aspartate + NADP+ <=> Iminoaspartate + NADPH + H+ (R07407, EC 1.4.1.21). Catalysed by aspartate dehydrogenase: ASPDH.
Step 2: Iminoaspartate => Quinolinate. Reaction R04292. No gene is listed for this step.
Step 3: Quinolinate => Nicotinate D-ribonucleotide. Nicotinate D-ribonucleotide + Diphosphate + CO2 <=> Quinolinate + 5-Phospho-alpha-D-ribose 1-diphosphate (R03348, EC 2.4.2.19). Catalysed by nicotinate-nucleotide pyrophosphorylase (carboxylating): 111162203.
Step 4: Nicotinate D-ribonucleotide <=> Deamino-NAD+. ATP + Nicotinate D-ribonucleotide <=> Diphosphate + Deamino-NAD+ (R03005, EC 2.7.7.1, 2.7.7.18). Catalysed by nicotinamide mononucleotide adenylyltransferase: 111150726, 111154757, 111155102.
Step 5: Deamino-NAD+ => NAD+. ATP + Deamino-NAD+ + L-Glutamine + H2O <=> AMP + Diphosphate + NAD+ + L-Glutamate (R00257, EC 6.3.5.1). Catalysed by NAD+ synthase (glutamine-hydrolysing): 111149593.

## Further reactions
Nicotinate D-ribonucleotide <=> Nicotinate. Nicotinate D-ribonucleotide + Diphosphate + ADP + Orthophosphate <=> Nicotinate + 5-Phospho-alpha-D-ribose 1-diphosphate + ATP + H2O + H+ (R01724, EC 6.3.4.21). Catalysed by nicotinate phosphoribosyltransferase: 111146586.
Nicotinate D-ribonucleotide => Nicotinate D-ribonucleoside. Nicotinate D-ribonucleotide + H2O <=> Nicotinate D-ribonucleoside + Orthophosphate (R03346, EC 3.1.3.5). Catalysed by 5'-nucleotidase: 111139273, 111143569, 111144716, 111154161, 111160332; 5'-nucleotidase: 111147462.
Nicotinate D-ribonucleoside <=> Nicotinate. Nicotinate D-ribonucleoside + Orthophosphate <=> Nicotinate + alpha-D-Ribose 1-phosphate + H+ (R02295, EC 2.4.2.1). Catalysed by purine-nucleoside phosphorylase: PNP (111140568).
Nicotinate D-ribonucleoside => Nicotinate D-ribonucleotide. Nicotinate D-ribonucleotide + ADP <=> Nicotinate D-ribonucleoside + ATP (R03347, EC 2.7.1.173). Catalysed by nicotinamide/nicotinate riboside kinase: 111153607.
Deamino-NAD+ => Nicotinate D-ribonucleotide. Deamino-NAD+ + H2O <=> AMP + Nicotinate D-ribonucleotide (R03004, EC 3.6.1.22, 3.6.1.9). Catalysed by ectonucleotide pyrophosphatase/phosphodiesterase family member 1/3: 111147510, 111147804; NAD+ diphosphatase: NUDT13 (111144803), NUDT12 (111148306).
NAD+ => Nicotinamide. NAD+ + H2O <=> Nicotinamide + ADP-ribose (R00102, EC 3.2.2.6). Catalysed by ADP-ribosyl cyclase 1: 111149296; ADP-ribosyl cyclase 2: 111149117; NAD(+) hydrolase SARM1: SARM1 (111151330).
Nicotinamide => 1-Methylnicotinamide. S-Adenosyl-L-methionine + Nicotinamide + H+ <=> S-Adenosyl-L-homocysteine + 1-Methylnicotinamide (R01269, EC 2.1.1.1). Catalysed by nicotinamide N-methyltransferase: 111153899.
1-Methylnicotinamide => N1-Methyl-4-pyridone-5-carboxamide. 1-Methylnicotinamide + Oxygen + H2O <=> N1-Methyl-4-pyridone-5-carboxamide + Hydrogen peroxide + H+ (R04085, EC 1.2.3.1). Catalysed by aldehyde oxidase: 111141059, 111142784, 111153602.
1-Methylnicotinamide => N1-Methyl-2-pyridone-5-carboxamide. 1-Methylnicotinamide + Oxygen + H2O <=> N1-Methyl-2-pyridone-5-carboxamide + Hydrogen peroxide + H+ (R08408, EC 1.2.3.1). Catalysed by aldehyde oxidase: 111141059, 111142784, 111153602.
NAD+ => Nicotinamide D-ribonucleotide. NAD+ + H2O <=> AMP + Nicotinamide D-ribonucleotide (R00103, EC 3.6.1.22, 3.6.1.9). Catalysed by ectonucleotide pyrophosphatase/phosphodiesterase family member 1/3: 111147510, 111147804; NAD+ diphosphatase: NUDT13, NUDT12.
Nicotinamide D-ribonucleotide <=> NAD+. ATP + Nicotinamide D-ribonucleotide <=> Diphosphate + NAD+ (R00137, EC 2.7.7.1, 2.7.7.18). Catalysed by nicotinamide mononucleotide adenylyltransferase: 111150726, 111154757, 111155102.
NAD+ => NADP+. ATP + NAD+ <=> ADP + NADP+ (R00104, EC 2.7.1.23). Catalysed by NAD+ kinase: 111140960, 111154623.
NADP+ => Nicotinamide. NADP+ + Nicotinate <=> Nicotinamide + Nicotinic acid adenine dinucleotide phosphate (R00119, EC 2.4.99.20). Catalysed by ADP-ribosyl cyclase 1: 111149296; ADP-ribosyl cyclase 2: 111149117.
NAD+ => Nicotinamide. NAD+ + Histone N6-acetyl-L-lysine + H2O <=> Nicotinamide + Histone-L-lysine + O-Acetyl-ADP-ribose + H+ (R10633, EC 2.3.1.286). Catalysed by NAD-dependent protein deacetylase sirtuin 1: 111145159; NAD-dependent protein deacetylase sirtuin 2: 111161432; NAD-dependent protein deacetylase sirtuin 3: 111149798; NAD-dependent protein deacetylase/lipoamidase sirtuin 4: 111156525; NAD-dependent protein deacetylase sirtuin 5: 111156676; NAD-dependent protein deacetylase sirtuin 6: SIRT6 (111161831); NAD-dependent protein deacetylase sirtuin 7: 111160398.
NAD+ => Nicotinamide. NAD+ + Protein N6-acetyl-L-lysine + H2O <=> Nicotinamide + Protein lysine + O-Acetyl-ADP-ribose + H+ (R10634, EC 2.3.1.286). Catalysed by NAD-dependent protein deacetylase sirtuin 1: 111145159; NAD-dependent protein deacetylase sirtuin 2: 111161432; NAD-dependent protein deacetylase sirtuin 3: 111149798; NAD-dependent protein deacetylase/lipoamidase sirtuin 4: 111156525; NAD-dependent protein deacetylase sirtuin 5: 111156676; NAD-dependent protein deacetylase sirtuin 6: SIRT6; NAD-dependent protein deacetylase sirtuin 7: 111160398.
NAD+ <=> NADP+. NADPH + NAD+ + H+ <=> NADP+ + NADH + H+ (R13176, EC 7.1.1.1). Catalysed by proton-translocating NAD(P)+ transhydrogenase: 111141000.
Nicotinamide D-ribonucleotide <=> Nicotinamide. Nicotinamide D-ribonucleotide + Diphosphate <=> Nicotinamide + 5-Phospho-alpha-D-ribose 1-diphosphate (R01271, EC 2.4.2.12). Catalysed by nicotinamide phosphoribosyltransferase: 111155324.
Nicotinamide D-ribonucleotide => Nicotinamide-beta-riboside. Nicotinamide D-ribonucleotide + H2O <=> Nicotinamide-beta-riboside + Orthophosphate (R02323, EC 3.1.3.5). Catalysed by 5'-nucleotidase: 111139273, 111143569, 111144716, 111154161, 111160332; 5'-nucleotidase: 111147462.
Nicotinamide-beta-riboside <=> Nicotinamide. Nicotinamide-beta-riboside + Orthophosphate <=> Nicotinamide + alpha-D-Ribose 1-phosphate (R02294, EC 2.4.2.1). Catalysed by purine-nucleoside phosphorylase: PNP.
Nicotinamide-beta-riboside => Nicotinamide D-ribonucleotide. ATP + Nicotinamide-beta-riboside <=> ADP + Nicotinamide D-ribonucleotide (R02324, EC 2.7.1.22). Catalysed by nicotinamide/nicotinate riboside kinase: 111153607.

The pathway described above: Nicotinate and nicotinamide metabolism - Enhydra lutris kenyoni (northern sea otter)
KEGG pathway elk00760
Class: Metabolism > Metabolism of cofactors and vitamins

## Modules complete in this genome
NAD biosynthesis, tryptophan => quinolinate => NAD (M00912)
